Organism: Brassica rapa
Source: MapMan bin assignment (PLAZA 5.0)

Complex/Cyclosome (APC/C)-dependent ubiquitination (31):
BraA01t00476Z, BraA01t01228Z, BraA01t01361Z, BraA01t02468Z, BraA01t03553Z, BraA02t04684Z, BraA02t04853Z, BraA02t07176Z, BraA02t07179Z, BraA02t08875Z, BraA03t09597Z, BraA03t09955Z, BraA03t12144Z, BraA03t14456Z, BraA03t15231Z, BraA04t16952Z, BraA05t19272Z, BraA05t19684Z, BraA05t20210Z, BraA05t20920Z, BraA05t21788Z, BraA05t22145Z, BraA06t23522Z, BraA06t25035Z, BraA06t26260Z,
BraA07t27863Z, BraA07t31905Z, BraA08t32344Z, BraA09t38288Z, BraA09t42026Z, BraA10t42789Z

MapMan bin: Cell cycle organisation > mitosis and meiosis > metaphase to anaphase transition
Identifier: 13.3.3
Parent bin: Cell cycle organisation > mitosis and meiosis
Child terms with annotated genes: Cell cycle organisation > mitosis and meiosis > metaphase to anaphase transition > Anaphase-Promoting Complex/Cyclosome (APC/C)-dependent ubiquitination (31)
